ornithine-citrulline shuttle

Organism: Quercus suber
Source: CorkoakCyc enzyme list, placed on PMN pathways by enzyme name (computationally predicted pathway/genome database)

Identifier: PWY-7060
Pathway class: Photosynthesis
Linked pathways: CO2 -> Calvin-Benson-Bassham cycle

Summary (from the reference record of this pathway):
In plants photorespiratory glycine oxidation in leaf mitochondria yields ammonia in large amounts. The excessive amount of cytotoxic ammonia inside mitochondria is refixed into glutamate in the chloroplasts [PMID 19555410] since the critical enzyme glutamate synthase (GOGAT) is exclusively located in the chloroplasts. However our knowledge about how ammonia is shuffled from mitochondria into chloroplasts is incomplete. The original thoughts are that ammonia itself is either actively or passively transported into chloroplasts and it is in the chloroplasts where ammonia is refixed. Two other proposals emerged since the discovery of a mitochondrial localized glutamine synthase which suggested that ammonia is refixed into glutamine within mitochondria [PMID 15273293] and transported, in the form of either glutamine [PMID 16143558] or citrulline [PMID 15273293, 8278506] into chloroplasts thereafter. In the form of citrulline, the ornithine-citrulline shuttle not only transfers ammonia from mitochondria to chloroplasts, it also simultaneously transfers one molecule of CO2 that is released from photorespiration back into chloroplasts for refixation. However, this proposed dual-functional shuttle comes with an energy cost. Comparing to the conventional proposal of direct ammonia transfer, it would consume two additional molecules of ATP. On the other hand, the glutamine-glutamate shuttle although only transfers ammonia would not cost any additional energy [PMID 16143558]. Up to date, there is not enough evidence to distinguish which one(s) of the three scenarios operate in vivo.

Reactions in order:
1. ammonium + L-glutamate + ATP => H+ + L-glutamine + ADP + phosphate (EC 6.3.1.2; GLUTAMINESYN-RXN)
   enzyme: glutamine synthetase, encoded by LOC111990755, LOC112019764, LOC112021376, LOC112008081, LOC112008613, LOC111996328, LOC112010719, LOC112030529, LOC111997121, LOC112031318, LOC112012350
2. 2 ATP + L-glutamine + hydrogen carbonate + H2O => L-glutamate + carbamoyl phosphate + 2 ADP + phosphate + 2 H+ (EC 6.3.5.5; CARBPSYN-RXN)
   enzyme: carbamoyl phosphate synthetase, encoded by LOC112017000, LOC112004600, LOC112005886, LOC112024492, LOC111995078, LOC111995434, LOC112027721
3. L-ornithine + carbamoyl phosphate <=> H+ + L-citrulline + phosphate (EC 2.1.3.3; ORNCARBAMTRANSFER-RXN)
   enzyme: ornithine carbamoyltransferase, encoded by LOC112028569, LOC112011042, LOC111985355, LOC112036879
   follows step 8
4. L-citrulline [in] => L-citrulline [out] (TRANS-RXN-227)
   enzyme: arginine/citrulline exchanger, encoded by LOC112027161, LOC112010687, LOC112012337
5. L-citrulline [in] => L-citrulline [out] (TRANS-RXN-228)
   no enzyme is linked to this step in the database
6. H+ + L-citrulline + phosphate => L-ornithine + carbamoyl phosphate (EC 2.1.3.3; RXN-13482)
   no enzyme is linked to this step in the database
7. L-ornithine [in] => L-ornithine [out] (TRANS-RXN-229)
   no enzyme is linked to this step in the database
8. L-ornithine [in] => L-ornithine [out] (TRANS-RXN-230)
   enzyme: ornithine/ornithine exchanger, encoded by LOC112027161, LOC112010687, LOC112012337
9. carbamoyl phosphate + ADP + H2O + H+ <=> ammonium + hydrogen carbonate + ATP (EC 2.7.2.2; CARBAMATE-KINASE-RXN)
   enzyme: carbamate kinase, encoded by LOC112017000, LOC112004600, LOC112005886, LOC112024492, LOC111995078, LOC111995434, LOC112027721
   follows step 6

Genes (25): LOC111990755, LOC112019764, LOC112021376, LOC112008081, LOC112008613, LOC111996328, LOC112010719, LOC112030529, LOC111997121, LOC112031318, LOC112012350, LOC112017000, LOC112004600, LOC112005886, LOC112024492, LOC111995078, LOC111995434, LOC112027721, LOC112028569, LOC112011042, LOC111985355, LOC112036879, LOC112027161, LOC112010687, LOC112012337
